A KEGG organism pathway
Organism: Ornithinimicrobium faecis (Prokaryotes > Bacteria > Actinomycetota > Ornithinimicrobium)
Derived from the reference map by orthology, which does not show that the pathway is active here.

Reaction sequence 1 (genes listed for only part of it):
1. D-Glucose 1-phosphate => ADP-glucose. ATP + D-Glucose 1-phosphate <=> Diphosphate + ADP-glucose (R00948, EC 2.7.7.27). Catalysed by glucose-1-phosphate adenylyltransferase: glgC (NF556_11315).
2. ADP-glucose => Amylose. Reaction R02421. No gene is listed for this step.
3. Amylose <=> Starch (R02110, EC 2.4.1.18). Catalysed by 1,4-alpha-glucan branching enzyme: glgB (NF556_17165), NF556_20610.
4. Starch => Maltodextrin. Starch + n H2O <=> (n+1) Maltodextrin (R11261, EC 3.2.1.68). Catalysed by isoamylase: glgX (NF556_09680), glgX (NF556_17130).
5. Maltodextrin <=> 1-alpha-D-[(1->4)-alpha-D-Glucosyl](n-1)-alpha-D-glucopyranoside (R01824, EC 5.4.99.15). Catalysed by (1->4)-alpha-D-glucan 1-alpha-D-glucosylmutase: treY (NF556_03305).
6. 1-alpha-D-[(1->4)-alpha-D-Glucosyl](n-1)-alpha-D-glucopyranoside => alpha,alpha-Trehalose. 1-alpha-D-[(1->4)-alpha-D-Glucosyl](n-1)-alpha-D-glucopyranoside + H2O <=> alpha,alpha-Trehalose + Maltodextrin (R11256, EC 3.2.1.141). Catalysed by maltooligosyltrehalose trehalohydrolase: treZ (NF556_03315).

Reaction sequence 2:
1. Starch => D-Glucose 1-phosphate. Starch + Orthophosphate <=> Amylose + D-Glucose 1-phosphate (R02111, EC 2.4.1.1). Catalysed by glycogen phosphorylase: glgP (NF556_17150); 4-alpha-glucanotransferase: malQ (NF556_15355).
2. D-Glucose 1-phosphate <=> D-Glucose 6-phosphate (R08639, EC 5.4.2.2). Catalysed by phosphoglucomutase: pgm (NF556_17170).

Further reactions:
  D-Glucose 1-phosphate => UDP-glucose. UTP + D-Glucose 1-phosphate <=> Diphosphate + UDP-glucose (R00289, EC 2.7.7.9). Catalysed by UTP--glucose-1-phosphate uridylyltransferase: galU (NF556_18215).
  D-Glucose => D-Glucose 6-phosphate. ATP + D-Glucose <=> ADP + D-Glucose 6-phosphate (R00299, EC 2.7.1.2). Catalysed by glucokinase: NF556_06840, NF556_08500, NF556_08505.
  D-Glucose 6-phosphate <=> D-Fructose 6-phosphate (R00771, EC 5.3.1.9). Catalysed by glucose-6-phosphate isomerase: NF556_11475.
  UDP-glucose + D-Glucose 6-phosphate => alpha,alpha'-Trehalose 6-phosphate. UDP-glucose + alpha-D-Glucose 6-phosphate <=> UDP + alpha,alpha'-Trehalose 6-phosphate (R02737, EC 2.4.1.15). Catalysed by trehalose 6-phosphate synthase: NF556_03600.
  alpha,alpha'-Trehalose 6-phosphate => alpha,alpha-Trehalose. alpha,alpha'-Trehalose 6-phosphate + H2O <=> alpha,alpha-Trehalose + Orthophosphate (R02778, EC 3.1.3.12). Catalysed by trehalose 6-phosphate phosphatase: otsB (NF556_03595).
  D-Glucose 1-phosphate + ADP-glucose => alpha-Maltose 1-phosphate. ADP-glucose + D-Glucose 1-phosphate <=> ADP + alpha-Maltose 1-phosphate (R11530, EC 2.4.1.342). Catalysed by alpha-maltose-1-phosphate synthase: glgA (NF556_11310).
  alpha-Maltose 1-phosphate => Amylose. alpha-Maltose 1-phosphate + Amylose(n) <=> Orthophosphate + Amylose(n+2) (R09994, EC 2.4.99.16). Catalysed by starch synthase (maltosyl-transferring): NF556_17155.
  Cellobiose => D-Glucose. Cellobiose + H2O <=> 2 D-Glucose (R00306, EC 3.2.1.21). Catalysed by beta-glucosidase: NF556_00610, NF556_02810; beta-glucosidase: NF556_08750.
  Cellodextrin => Cellobiose + D-Glucose. Cellodextrin + (n-2) H2O <=> (n-2) D-Glucose + Cellobiose (R02887, EC 3.2.1.21). Catalysed by beta-glucosidase: NF556_00610, NF556_02810; beta-glucosidase: NF556_08750.
  Starch <=> Dextrin + Maltose (R02112, EC 3.2.1.1, 3.2.1.133). Catalysed by cyclomaltodextrinase / maltogenic alpha-amylase / neopullulanase: NF556_03150; maltose alpha-D-glucosyltransferase / alpha-amylase: treS (NF556_17160).
  Maltose => D-Glucose. Maltose + H2O <=> 2 D-Glucose (R00028, EC 3.2.1.20). Catalysed by alpha-glucosidase: NF556_15420.
  Maltose <=> alpha,alpha-Trehalose (R01557, EC 5.4.99.16). Catalysed by maltose alpha-D-glucosyltransferase / alpha-amylase: treS.
  Maltose => D-Glucose + Amylose. Amylose + n D-Glucose <=> n Maltose (R05196, EC 2.4.1.25). Catalysed by 4-alpha-glucanotransferase: malQ.
  Cyclomaltodextrin => Maltodextrin. Cyclomaltodextrin + H2O <=> Maltodextrin (R03122, EC 3.2.1.54). Catalysed by cyclomaltodextrinase / maltogenic alpha-amylase / neopullulanase: NF556_03150.
  Maltodextrin => Maltose. Maltodextrin + H2O <=> Maltose (R11262, EC 3.2.1.1, 3.2.1.133). Catalysed by cyclomaltodextrinase / maltogenic alpha-amylase / neopullulanase: NF556_03150; maltose alpha-D-glucosyltransferase / alpha-amylase: treS.
  Sucrose => D-Glucose + D-Fructose. Sucrose + H2O <=> D-Fructose + D-Glucose (R00801, EC 3.2.1.20). Catalysed by alpha-glucosidase: NF556_15420.
  D-Fructose => D-Fructose 6-phosphate. ATP + D-Fructose <=> ADP + D-Fructose 6-phosphate (R00760, EC 2.7.1.4). Catalysed by fructokinase: NF556_04735.
  beta-D-Glucoside => D-Glucose. beta-D-Glucoside + H2O <=> D-Glucose + ROH (R03527, EC 3.2.1.21). Catalysed by beta-glucosidase: NF556_00610, NF556_02810; beta-glucosidase: NF556_08750.

The pathway described above: Starch and sucrose metabolism - Ornithinimicrobium faecis
KEGG pathway ofa00500
Class: Metabolism > Carbohydrate metabolism
